Organism: Vanilla planifolia
Source: MapMan bin assignment (PLAZA 5.0)

Genes assigned to this bin (4):
HPP92_007400 HPP92_021962 HPP92_012508 HPP92_006061

MapMan bin: Cytoskeleton organisation > microfilament network > actin polymerisation > formin actin filament elongation factor activities > group-II formin
Identifier: 20.2.2.6.2
Parent bin: Cytoskeleton organisation > microfilament network > actin polymerisation > formin actin filament elongation factor activities
